Glycerolipid metabolism in Glycomyces tenuis DSM 44171
Subsystem of EMBL GEMs Glycomyces tenuis DSM 44171, a genome-scale metabolic model of Glycomyces tenuis DSM 44171. It holds 3 reactions and 5 genes.
The model file names no subsystems; reactions are grouped by the subsystem or pathway that their identifiers have in BiGG, VMH, KEGG or MetaCyc, so a group may be only a fragment of its pathway.

- D-Glyceraldehyde + H+ + NADPH → Glycerol + NADP+ in the cytosol. Alcohol dehydrogenase  glycerol  NADP (EC 1.1.1.72), encoded by WP_026929822.1 or WP_026930889.1.
- ATP + Dihydroxyacetone → ADP + Dihydroxyacetone phosphate + H+ in the cytosol. Dihydroxyacetone kinase (EC 2.7.1.29), encoded by WP_026931936.1.
- D-Glyceraldehyde + H2O + NAD+ → (R)-Glycerate + 2 H+ + NADH in the cytosol. D-Glyceraldehyde dehydrogenase (EC 1.2.1.3), encoded by WP_026929879.1 or WP_026930030.1.